Protein biosynthesis > ribosome biogenesis > rRNA biosynthesis > ITS1 rRNA removal > pre-rRNA cleavage factor (SLX9/SAHY)
Lotus japonicus, MapMan bin assignment (MapMan store resource 543)

Identifier: 17.1.1.8.2
Parent bin: Protein biosynthesis > ribosome biogenesis > rRNA biosynthesis > ITS1 rRNA removal

Genes assigned to this bin (2):
- lotjagi5g1v0328000
- lotjagi3g1v0004900
